Guanine degradation in Acinetobacter haemolyticus CIP 64.3 = MTCC 9819

Class: Purine metabolism. Proteins placed by automatic annotation (unreviewed entries).

Sub-pathway: xanthine from guanine
Step 1 of 1: guanine deaminase (EC 3.5.4.3). Genes: F927_00385 (N9GPB7)
  guanine + H2O + H(+) = xanthine + NH4(+) [RHEA:14665]
